A KEGG organism pathway
Organism: Tsuneonella dongtanensis (Prokaryotes > Bacteria > Alphaproteobacteria > Tsuneonella)
Projected from a reference pathway through KEGG orthologs, so not all of it need apply to this organism.

## Reactions
  Dihydroceramide => N-Acylsphingosine. Dihydroceramide + 2 Ferrocytochrome b5 + Oxygen + 2 H+ <=> N-Acylsphingosine + 2 Ferricytochrome b5 + 2 H2O (R06519, EC 1.14.19.17). Catalysed by sphingolipid 4-desaturase/C4-monooxygenase: A6F68_01478.
  Digalactosylceramide => Galactosylceramide. Digalactosylceramide + H2O <=> Galactosylceramide + D-Galactose (R04019, EC 3.2.1.22). Catalysed by alpha-galactosidase: rafA (A6F68_01126), agaA_1 (A6F68_00806), agaA_2 (A6F68_00827).
  Sulfatide => Galactosylceramide. Sulfatide + H2O <=> Galactosylceramide + Sulfate (R04856, EC 3.1.6.1, 3.1.6.8). Catalysed by arylsulfatase: atsA_3 (A6F68_00846); arylsulfatase A: atsA_1 (A6F68_00099).
  Lactosylceramide sulfate => Lactosylceramide. Lactosylceramide sulfate + H2O <=> Lactosylceramide + Sulfate (R12961, EC 3.1.6.8). Catalysed by arylsulfatase A: atsA_1.
  alpha-D-Galactosyl-(1->4)-beta-D-galactosyl-(1->4)-beta-D-glucosyl-(1<->1)-ceramide => Lactosylceramide. alpha-D-Galactosyl-(1->4)-beta-D-galactosyl-(1->4)-beta-D-glucosyl-(1<->1)-ceramide + H2O <=> D-Galactose + Lactosylceramide (R03618, EC 3.2.1.22). Catalysed by alpha-galactosidase: rafA, agaA_1, agaA_2.

Name of this pathway: Sphingolipid metabolism - Tsuneonella dongtanensis
KEGG pathway ado00600
Class: Metabolism > Lipid metabolism
